A KEGG organism pathway
Organism: Leuconostoc pseudomesenteroides (Prokaryotes > Bacteria > Bacilli > Leuconostoc)
Projected from a reference pathway through KEGG orthologs, so not all of it need apply to this organism.

Reaction sequence 1
1. D-Fructose 6-phosphate => D-Glucosamine 6-phosphate. L-Glutamine + D-Fructose 6-phosphate <=> L-Glutamate + D-Glucosamine 6-phosphate (R00768, EC 2.6.1.16). Catalysed by glutamine---fructose-6-phosphate transaminase (isomerizing): glmS (FGL85_06020).
2. D-Glucosamine 6-phosphate <=> alpha-D-Glucosamine 1-phosphate. alpha-D-Glucosamine 1-phosphate <=> D-Glucosamine 6-phosphate (R02060, EC 5.4.2.10). Catalysed by phosphoglucosamine mutase: FGL85_10335.
3. alpha-D-Glucosamine 1-phosphate => N-Acetyl-alpha-D-glucosamine 1-phosphate. Acetyl-CoA + alpha-D-Glucosamine 1-phosphate <=> CoA + N-Acetyl-alpha-D-glucosamine 1-phosphate (R05332, EC 2.3.1.157). Catalysed by bifunctional UDP-N-acetylglucosamine pyrophosphorylase / glucosamine-1-phosphate N-acetyltransferase: glmU (FGL85_10545).
4. N-Acetyl-alpha-D-glucosamine 1-phosphate => UDP-N-acetyl-alpha-D-glucosamine. UTP + N-Acetyl-alpha-D-glucosamine 1-phosphate <=> Diphosphate + UDP-N-acetyl-alpha-D-glucosamine (R00416, EC 2.7.7.23). Catalysed by bifunctional UDP-N-acetylglucosamine pyrophosphorylase / glucosamine-1-phosphate N-acetyltransferase: glmU.
5. UDP-N-acetyl-alpha-D-glucosamine => UDP-N-acetyl-3-(1-carboxyvinyl)-D-glucosamine. Phosphoenolpyruvate + UDP-N-acetyl-alpha-D-glucosamine <=> UDP-N-acetyl-3-(1-carboxyvinyl)-D-glucosamine + Orthophosphate (R00660, EC 2.5.1.7). Catalysed by UDP-N-acetylglucosamine 1-carboxyvinyltransferase: FGL85_04665.
6. UDP-N-acetyl-3-(1-carboxyvinyl)-D-glucosamine => UDP-N-acetylmuramate. UDP-N-acetylmuramate + NAD+ <=> UDP-N-acetyl-3-(1-carboxyvinyl)-D-glucosamine + NADH + H+ (R03191, EC 1.3.1.98). Catalysed by UDP-N-acetylmuramate dehydrogenase: murB (FGL85_10355). Alternatively: UDP-N-acetylmuramate + NADP+ <=> UDP-N-acetyl-3-(1-carboxyvinyl)-D-glucosamine + NADPH + H+ (R03192, EC 1.3.1.98). Catalysed by UDP-N-acetylmuramate dehydrogenase: murB.

Reaction sequence 2
1. alpha-D-Glucose => alpha-D-Glucose 6-phosphate. ATP + alpha-D-Glucose <=> ADP + alpha-D-Glucose 6-phosphate (R01786, EC 2.7.1.2). Catalysed by glucokinase: FGL85_05970.
2. alpha-D-Glucose 6-phosphate <=> D-Glucose 1-phosphate. D-Glucose 1-phosphate <=> alpha-D-Glucose 6-phosphate (R00959, EC 5.4.2.2). Catalysed by phosphoglucomutase: FGL85_05540.
3. D-Glucose 1-phosphate <=> UDP-glucose. UTP + D-Glucose 1-phosphate <=> Diphosphate + UDP-glucose (R00289, EC 2.7.7.9). Catalysed by UTP--glucose-1-phosphate uridylyltransferase: galU (FGL85_05505).

Reaction sequence 3
1. alpha-D-Galactose => alpha-D-Galactose 1-phosphate. ATP + alpha-D-Galactose <=> ADP + alpha-D-Galactose 1-phosphate (R01092, EC 2.7.1.6). Catalysed by galactokinase: FGL85_07535, FGL85_10060.
2. alpha-D-Galactose 1-phosphate <=> UDP-alpha-D-galactose. UDP-glucose + alpha-D-Galactose 1-phosphate <=> D-Glucose 1-phosphate + UDP-alpha-D-galactose (R00955, EC 2.7.7.12). Catalysed by UDPglucose--hexose-1-phosphate uridylyltransferase: galT (FGL85_07545), galT (FGL85_10055).

Reaction sequence 4
1. UDP-glucose <=> UDP-alpha-D-galactose (R00291, EC 5.1.3.2). Catalysed by UDP-glucose 4-epimerase: galE (FGL85_00735), galE (FGL85_07540), FGL85_04200, galE (FGL85_10050).
2. UDP-alpha-D-galactose <=> UDP-alpha-D-galactofuranose (R00505, EC 5.4.99.9). Catalysed by UDP-galactopyranose mutase: glf (FGL85_09430).

Further reactions
* D-Fructose 6-phosphate <=> D-Mannose 6-phosphate. D-Mannose 6-phosphate <=> D-Fructose 6-phosphate (R00772, EC 5.3.1.8). Catalysed by mannose-6-phosphate isomerase: FGL85_04275.
* D-Glucosamine 6-phosphate => D-Fructose 6-phosphate. D-Glucosamine 6-phosphate + H2O <=> D-Fructose 6-phosphate + Ammonia (R00765, EC 3.5.99.6). Catalysed by glucosamine-6-phosphate deaminase: FGL85_00275.
* UDP-N-acetyl-alpha-D-glucosamine <=> UDP-N-acetyl-D-mannosamine (R00420, EC 5.1.3.14). Catalysed by UDP-N-acetylglucosamine 2-epimerase (non-hydrolysing): FGL85_07955, FGL85_08705.
* N-Acetyl-D-glucosamine 6-phosphate => D-Glucosamine 6-phosphate. N-Acetyl-D-glucosamine 6-phosphate + H2O <=> D-Glucosamine 6-phosphate + Acetate (R02059, EC 3.5.1.25). Catalysed by N-acetylglucosamine-6-phosphate deacetylase: nagA (FGL85_04535).
* N-Acetyl-D-glucosamine => N-Acetyl-D-glucosamine 6-phosphate. Protein N(pi)-phospho-L-histidine + N-Acetyl-D-glucosamine <=> Protein histidine + N-Acetyl-D-glucosamine 6-phosphate (R05199, EC 2.7.1.193). Catalysed by N-acetylglucosamine PTS system EIICBA or EIICB component: FGL85_03105.
* alpha-D-Glucose 6-phosphate <=> beta-D-Fructose 6-phosphate (R02740, EC 5.3.1.9). Catalysed by glucose-6-phosphate isomerase: FGL85_00270.
* alpha-D-Glucose 6-phosphate <=> D-Fructose 6-phosphate (R13199, EC 5.3.1.9). Catalysed by glucose-6-phosphate isomerase: FGL85_00270.
* 1,4-beta-D-Xylan => D-Xylose. D-Xylose + 1,4-beta-D-Xylan <=> 1,4-beta-D-Xylan + H2O (R01433, EC 3.2.1.37). Catalysed by xylan 1,4-beta-xylosidase: FGL85_03370.
* UDP-L-arabinose <=> UDP-L-arabinofuranose (R09009, EC 5.4.99.9). Catalysed by UDP-galactopyranose mutase: glf.
* D-Mannose => D-Mannose 6-phosphate. Protein N(pi)-phospho-L-histidine + D-Mannose <=> Protein histidine + D-Mannose 6-phosphate (R02630, EC 2.7.1.191). Catalysed by mannose PTS system EIIAB component: manX (FGL85_04280); mannose PTS system EIIC component: FGL85_04285, FGL85_08170; mannose PTS system EIID component: FGL85_04290.
* D-Fructose => D-Fructose 6-phosphate. ATP + D-Fructose <=> ADP + D-Fructose 6-phosphate (R00760, EC 2.7.1.4). Catalysed by fructokinase: FGL85_00730, FGL85_11285.

This pathway is Amino sugar and nucleotide sugar metabolism - Leuconostoc pseudomesenteroides.
KEGG pathway lpse00520
Class: Metabolism > Glycan biosynthesis and metabolism

Modules complete in this genome
* UDP-Glc biosynthesis, Glc => UDP-Glc (M00549)
* UDP-Gal biosynthesis, Gal => UDP-Gal (M00554)
* UDP-GlcNAc biosynthesis, prokaryotes, Fru-6P => UDP-GlcNAc (M00909)
* UDP-MurNAc biosynthesis, Fru-6P => UDP-MurNAc (M00995)
* UDP-Galf biosynthesis, UDP-Glc => UDP-Galf (M01004)
